Cofactor and Prosthetic Group Biosynthesis in Weissella minor DSM 20014
Subsystem of EMBL GEMs Weissella minor DSM 20014, a genome-scale metabolic model of Weissella minor DSM 20014. It holds 54 reactions and 53 genes.
The model file names no subsystems; reactions are grouped by the subsystem or pathway that their identifiers have in BiGG, VMH, KEGG or MetaCyc, so a group may be only a fragment of its pathway.

1. 4-aminobenzoate synthase (ADCL), EC 4.1.3.38
   4-amino-4-deoxychorismate → 4-Aminobenzoate + H+ + Pyruvate  (cytosol)
   Genes: WP_083486631.1

2. Dihydropteroate synthase (DHPS2), EC 2.5.1.15
   4-Aminobenzoate + 6-hydroxymethyl-dihydropterin pyrophosphate → Dihydropteroate + Diphosphate  (cytosol)
   Genes: WP_057787928.1

3. Dihydrofolate synthase (DHFS), EC 6.3.2.17
   ATP + Dihydropteroate + L-Glutamate → ADP + 7,8-Dihydrofolate + H+ + Phosphate  (cytosol)
   Genes: WP_057786684.1 or WP_057787285.1 or WP_057787930.1

4. Dihydrofolate reductase (DHFR), EC 1.5.1.3
   7,8-Dihydrofolate + H+ + NADPH ⇌ NADP+ + 5,6,7,8-Tetrahydrofolate  (cytosol)
   Genes: WP_057786828.1 or WP_057787394.1

5. S-adenosylmethione:2-demthylmenaquinole methyltransferase (menaquinone 8) (AMMQLT8), EC 2.1.1.163
   2-Demethylmenaquinol 8 + S-Adenosyl-L-methionine → S-Adenosyl-L-homocysteine + H+ + Menaquinol 8  (cytosol)
   Genes: WP_057787435.1

6. Glutathione oxidoreductase (GTHOr), EC 1.8.1.7
   Oxidized glutathione + H+ + NADPH ⇌ 2 Reduced glutathione + NADP+  (cytosol)
   Genes: WP_057786472.1 or WP_057787527.1 or WP_057787618.1

7. GTP cyclohydrolase I (GTPCI), EC 3.5.4.16
   GTP + H2O → 2-Amino-4-hydroxy-6-(erythro-1,2,3-trihydroxypropyl)dihydropteridine triphosphate + Formate + H+  (cytosol)
   Genes: WP_057787932.1

8. Dihydroneopterin triphosphate pyrophosphatase (DNTPPA), EC 3.6.1.67
   2-Amino-4-hydroxy-6-(erythro-1,2,3-trihydroxypropyl)dihydropteridine triphosphate + H2O → Dihydroneopterin monophosphate + H+ + Diphosphate  (cytosol)
   Genes: WP_057786192.1 or WP_057787445.1

9. Dihydroneopterin monophosphate dephosphorylase (DNMPPA), EC 3.6.1.-
   Dihydroneopterin monophosphate + H2O → Dihydroneopterin + Phosphate  (cytosol)
   Genes: WP_057786192.1 or WP_057787445.1

10. Dihydroneopterin aldolase reversible (DHNPA2r), EC 4.1.2.25
   Dihydroneopterin ⇌ 6-hydroxymethyl dihydropterin + Glycolaldehyde  (cytosol)

11. 6-hydroxymethyl-dihydropterin pyrophosphokinase (HPPK2), EC 2.7.6.3
   6-hydroxymethyl dihydropterin + ATP → 6-hydroxymethyl-dihydropterin pyrophosphate + AMP + H+  (cytosol)
   Genes: WP_057787934.1

12. GTP diphosphokinase (GTPDPK), EC 2.7.6.5
   ATP + GTP → AMP + Guanosine 3'-diphosphate 5'-triphosphate + H+  (cytosol)
   Genes: WP_057787398.1 or WP_057788224.1

13. Guanosine 3'-diphosphate 5'-triphosphate 3'-diphosphatase (GDPTPDP), EC 3.1.7.2
   Guanosine 3'-diphosphate 5'-triphosphate + H2O → GTP + Diphosphate  (cytosol)

14. Hydroxyethylthiazole kinase (HETZK), EC 2.7.1.50
   4-Methyl-5-(2-hydroxyethyl)-thiazole + ATP → 4-Methyl-5-(2-phosphoethyl)-thiazole + ADP + H+  (cytosol)
   Genes: WP_057785944.1

15. Thiamine-phosphate diphosphorylase (TMPPP), EC 2.5.1.3
   2-Methyl-4-amino-5-hydroxymethylpyrimidine diphosphate + 4-Methyl-5-(2-phosphoethyl)-thiazole + H+ → Diphosphate + Thiamin monophosphate  (cytosol)
   Genes: WP_057785940.1 or WP_057785942.1

16. Thiamine-phosphate kinase (TMPK), EC 2.7.4.16
   ATP + Thiamin monophosphate → ADP + Thiamine diphosphate  (cytosol)

17. Thiamin pyrophosphatase (TDP), EC 3.6.1.15
   H2O + Thiamine diphosphate → H+ + Phosphate + Thiamin monophosphate  (cytosol)
   Genes: WP_057786877.1

18. Acidphosphatase (THMDP), EC 3.1.3.2
   2 H2O + Thiamine diphosphate → H+ + 2 Phosphate + Thiamin  (cytosol)

19. Hydroxymethylpyrimidine kinase (ATP) (HMPK1), EC 2.7.1.49
   4-Amino-5-hydroxymethyl-2-methylpyrimidine + ATP → 4-Amino-2-methyl-5-phosphomethylpyrimidine + ADP + H+  (cytosol)
   Genes: WP_057785942.1 or WP_057787463.1 or WP_057788853.1

20. Phosphomethylpyrimidine kinase (PMPK), EC 2.7.4.7
   4-Amino-2-methyl-5-phosphomethylpyrimidine + ATP → 2-Methyl-4-amino-5-hydroxymethylpyrimidine diphosphate + ADP  (cytosol)
   Genes: WP_057785942.1 or WP_057787463.1 or WP_057788853.1

21. 2-Methyl-4-amino-5-hydroxymethylpyrimidine diphosphatase (2MAHMP)
   2-Methyl-4-amino-5-hydroxymethylpyrimidine diphosphate + H2O → 4-Amino-2-methyl-5-phosphomethylpyrimidine + H+ + Phosphate  (cytosol)
   Genes: WP_057786877.1 or WP_057787773.1

22. Isochorismate synthase (ICHORS), EC 5.4.4.2
   Chorismate ⇌ Isochorismate  (cytosol)
   Genes: WP_057786511.1

23. Isopentenyl-diphosphate D-isomerase (IPDDI), EC 5.3.3.2
   Isopentenyl diphosphate ⇌ Dimethylallyl diphosphate  (cytosol)
   Genes: WP_057786192.1 or WP_057787993.1

24. Dimethylallyltranstransferase (DMATT), EC 2.5.1.1
   Dimethylallyl diphosphate + Isopentenyl diphosphate → Geranyl diphosphate + Diphosphate  (cytosol)
   Genes: WP_057786735.1 or WP_057789023.1

25. Geranyltranstransferase (GRTT), EC 2.5.1.10
   Geranyl diphosphate + Isopentenyl diphosphate → Farnesyl diphosphate + Diphosphate  (cytosol)
   Genes: WP_057786735.1 or WP_057789023.1

26. Octaprenyl pyrophosphate synthase (OCTDPS), EC 2.5.1.90
   Farnesyl diphosphate + 5 Isopentenyl diphosphate → All-trans-Octaprenyl diphosphate + 5 Diphosphate  (cytosol)
   Genes: WP_057789023.1

27. 1,4-dihydroxy-2-naphthoate octaprenyltransferase (DHNAOT)
   1,4-Dihydroxy-2-naphthoate + All-trans-Octaprenyl diphosphate → 2-Demethylmenaquinone 8 + CO2 + H+ + Diphosphate  (cytosol)
   Genes: WP_083486727.1

28. 3-methyl-2-oxobutanoate hydroxymethyltransferase (MOHMT), EC 2.1.2.11
   3-Methyl-2-oxobutanoate + H2O + 5,10-Methylenetetrahydrofolate → 2-Dehydropantoate + 5,6,7,8-Tetrahydrofolate  (cytosol)

29. 2-dehydropantoate 2-reductase (DPR), EC 1.1.1.169
   2-Dehydropantoate + H+ + NADPH → NADP+ + (R)-Pantoate  (cytosol)
   Genes: WP_057787883.1

30. Pantothenate synthase (PANTS), EC 6.3.2.1
   Beta-Alanine + ATP + (R)-Pantoate → AMP + H+ + (R)-Pantothenate + Diphosphate  (cytosol)

31. Pantothenate kinase (PNTK), EC 2.7.1.33
   ATP + (R)-Pantothenate → D-4'-Phosphopantothenate + ADP + H+  (cytosol)
   Genes: WP_057787325.1 or WP_057788089.1

32. Phosphopantothenate-cysteine ligase (PPNCL2), EC 6.3.2.5
   D-4'-Phosphopantothenate + CTP + L-Cysteine → N-((R)-4-Phosphopantothenoyl)-L-cysteine + CMP + H+ + Diphosphate  (cytosol)
   Genes: WP_057788651.1

33. Phosphopantothenoylcysteine decarboxylase (PPCDC), EC 4.1.1.36
   N-((R)-4-Phosphopantothenoyl)-L-cysteine + H+ → CO2 + Pantetheine 4'-phosphate  (cytosol)
   Genes: WP_057788651.1

34. Pantetheine-phosphate adenylyltransferase (PTPATi), EC 2.7.7.3
   ATP + H+ + Pantetheine 4'-phosphate → Dephospho-CoA + Diphosphate  (cytosol)
   Genes: WP_057788105.1

35. Dephospho-CoA kinase (DPCOAK), EC 2.7.1.24
   ATP + Dephospho-CoA → ADP + CoA + H+  (cytosol)
   Genes: WP_057788017.1

36. NAD diphosphatase (NADDP), EC 3.6.1.9
   H2O + NAD+ → AMP + 2 H+ + NMN  (cytosol)
   Genes: WP_057787967.1

37. Nicotinamide-nucleotide adenylyltransferase (NMNAT), EC 2.7.7.18
   ATP + H+ + NMN → NAD+ + Diphosphate  (cytosol)
   Genes: WP_057786751.1

38. NAD kinase (NADK), EC 2.7.1.23
   ATP + NAD+ → ADP + H+ + NADP+  (cytosol)
   Genes: WP_057788222.1

39. NADP phosphatase (NADPPPS), EC 3.1.3.-
   H2O + NADP+ → NAD+ + Phosphate  (cytosol)

40. NAD synthase (nh3) (NADS1), EC 6.3.1.5
   ATP + Deamino-NAD+ + Ammonium → AMP + H+ + NAD+ + Diphosphate  (cytosol)
   Genes: WP_057789052.1

41. Nicotinamidase (NNAM), EC 3.5.1.19
   H2O + Nicotinamide → Nicotinate + Ammonium  (cytosol)
   Genes: WP_057788790.1 or WP_083486687.1

42. Riboflavin kinase (RBFK), EC 2.7.1.26
   ATP + Riboflavin → ADP + FMN + H+  (cytosol)
   Genes: WP_057788201.1 or WP_083486683.1

43. FMN adenylyltransferase (FMNAT), EC 2.7.7.2
   ATP + FMN + H+ → FAD + Diphosphate  (cytosol)
   Genes: WP_057788201.1

44. Ribosylnicotinamide kinase (RNMK), EC 2.7.1.22
   ATP + N Ribosylnicotinamide C11H15N2O5 → ADP + H+ + NMN  (cytosol)
   Genes: WP_057788754.1

45. O-succinylbenzoate-CoA synthase (SUCBZS), EC 4.2.1.113
   2-Succinyl-6-hydroxy-2,4-cyclohexadiene-1-carboxylate → H2O + O-Succinylbenzoate  (cytosol)
   Genes: WP_057786622.1

46. O-succinylbenzoate-CoA ligase (SUCBZL), EC 6.2.1.26
   ATP + CoA + O-Succinylbenzoate → AMP + Diphosphate + O-Succinylbenzoyl-CoA  (cytosol)
   Genes: WP_057788796.1

47. Naphthoate synthase (NPHS), EC 4.1.3.36
   O-Succinylbenzoyl-CoA → CoA + 1,4-Dihydroxy-2-naphthoate  (cytosol)
   Genes: WP_057788794.1

48. D-alanine transaminase (ALATA_D2)
   D-Alanine + Pyridoxal 5'-phosphate → Pyridoxamine 5'-phosphate + Pyruvate  (cytosol)
   Genes: WP_057788927.1

49. Hypothetical enyme (HYPOE), EC 3.1.3.74
   H2O + Pyridoxamine 5'-phosphate → Phosphate + Pyridoxamine  (cytosol)
   Genes: WP_057786633.1

50. Pyridoxamine kinase (PYDAMK), EC 2.7.1.35
   ATP + Pyridoxamine → ADP + H+ + Pyridoxamine 5'-phosphate  (cytosol)

51. Pyridoxamine 5'-phosphate oxidase (PYAM5PO), EC 1.4.3.5
   H2O + O2 + Pyridoxamine 5'-phosphate → Hydrogen peroxide + Ammonium + Pyridoxal 5'-phosphate  (cytosol)
   Genes: WP_057788773.1

52. Alanine transaminase (ALATA_L2)
   L-Alanine + Pyridoxal 5'-phosphate → Pyridoxamine 5'-phosphate + Pyruvate  (cytosol)
   Genes: WP_057788927.1

53. Pyridoxal 5-phosphate phosphatase (PYDXPP), EC 3.1.3.74
   H2O + Pyridoxal 5'-phosphate → Phosphate + Pyridoxal  (cytosol)
   Genes: WP_057786633.1 or WP_057786911.1 or WP_057787773.1 or WP_057787906.1 or WP_083486663.1

54. Pyridoxal kinase (PYDXK), EC 2.7.1.35
   ATP + Pyridoxal → ADP + H+ + Pyridoxal 5'-phosphate  (cytosol)